Nucleotide excision repair - Candidatus Atelocyanobacterium thalassa
KEGG pathway cyu03420
Organism: Candidatus Atelocyanobacterium thalassa (Prokaryotes > Bacteria > Cyanobacteriota > Atelocyanobacterium)
Projected from a reference pathway through KEGG orthologs, so not all of it need apply to this organism.
Class: Genetic Information Processing > Replication and repair

[Genes]
- UCYN_00510: transcription-repair coupling factor [K03723; EC 5.6.2.4]
- UCYN_03850: Excinuclease ABC subunit
- UCYN_08020: Excinuclease ABC subunit
- UCYN_00290: Excinuclease ABC subunit
